A KEGG organism pathway
Organism: Pectobacterium colocasium (Prokaryotes > Bacteria > Enterobacteria > Pectobacterium)
Derived from the reference map by orthology, which does not show that the pathway is active here.
Only part of this genome's gene assignments is listed here.

Reactions:
* Succinate + Quinone => Fumarate + Hydroquinone. Quinone + Succinate <=> Hydroquinone + Fumarate (R02164, EC 1.3.5.1). Catalysed by succinate dehydrogenase iron-sulfur subunit: PJ912_20980; succinate dehydrogenase membrane anchor subunit: sdhD (PJ912_20970); succinate dehydrogenase iron-sulfur subunit: PJ912_09755; succinate dehydrogenase subunit C: frdC (PJ912_09760); succinate dehydrogenase subunit D: frdD (PJ912_09765).
* Ubiquinone + NADH + H+ => Ubiquinol + NAD+. Ubiquinone + NADH + H+ + 4 H+ <=> Ubiquinol + NAD+ + 4 H+ (R11945, EC 7.1.1.2). Catalysed by NADH-quinone oxidoreductase subunit E: nuoE (PJ912_04000); NADH-quinone oxidoreductase subunit I: nuoI (PJ912_03980); NADH-quinone oxidoreductase subunit J: nuoJ (PJ912_03975); NADH-quinone oxidoreductase subunit K: nuoK (PJ912_03970); NADH-quinone oxidoreductase subunit C/D: nuoC (PJ912_04005).

Other genes on the map:
* cydX (PJ912_03855): cytochrome bd-I oxidase subunit CydX [K00424; EC 7.1.1.7]
* cydX (PJ912_21020): cytochrome bd-I oxidase subunit CydX [K00424; EC 7.1.1.7]
* cydB (PJ912_03850): cytochrome d ubiquinol oxidase subunit II [K00426; EC 7.1.1.7]
* atpF (PJ912_12795): F-type H+-transporting ATPase subunit b [K02109]
* atpE (PJ912_12800): F-type H+-transporting ATPase subunit c [K02110]
* cyoE (PJ912_19885): heme o synthase [K02257; EC 2.5.1.141]
* PJ912_02515: NAD(P)/FAD-dependent oxidoreductase [K03885; EC 1.6.5.9]

Name of this pathway: Oxidative phosphorylation - Pectobacterium colocasium
KEGG pathway pcoa00190
Class: Metabolism > Energy metabolism
